Organism: Trifolium pratense
Source: PlantRegMap
Method: promoter motif matches that lie in conserved elements or pass the FunTFBS conservation filter

Targets with a functional binding site (FunTFBS) (17):
Tp57577_TGAC_v2_gene1048, Tp57577_TGAC_v2_gene10762, Tp57577_TGAC_v2_gene11573, Tp57577_TGAC_v2_gene12484, Tp57577_TGAC_v2_gene15291, Tp57577_TGAC_v2_gene15831, Tp57577_TGAC_v2_gene17408, Tp57577_TGAC_v2_gene17762, Tp57577_TGAC_v2_gene30901, Tp57577_TGAC_v2_gene31698, Tp57577_TGAC_v2_gene37095, Tp57577_TGAC_v2_gene38254, Tp57577_TGAC_v2_gene6176, Tp57577_TGAC_v2_gene6213, Tp57577_TGAC_v2_gene6993, Tp57577_TGAC_v2_gene8647, Tp57577_TGAC_v2_gene9942

Targets with a motif in a conserved element (41):
Tp57577_TGAC_v2_gene11244, Tp57577_TGAC_v2_gene11284, Tp57577_TGAC_v2_gene11287, Tp57577_TGAC_v2_gene12240, Tp57577_TGAC_v2_gene12297, Tp57577_TGAC_v2_gene13448, Tp57577_TGAC_v2_gene14065, Tp57577_TGAC_v2_gene14399, Tp57577_TGAC_v2_gene14765, Tp57577_TGAC_v2_gene1492, Tp57577_TGAC_v2_gene15619, Tp57577_TGAC_v2_gene19553, Tp57577_TGAC_v2_gene20214, Tp57577_TGAC_v2_gene23545, Tp57577_TGAC_v2_gene24715, Tp57577_TGAC_v2_gene24848, Tp57577_TGAC_v2_gene24858, Tp57577_TGAC_v2_gene25025, Tp57577_TGAC_v2_gene25125, Tp57577_TGAC_v2_gene25228, Tp57577_TGAC_v2_gene26105, Tp57577_TGAC_v2_gene26661, Tp57577_TGAC_v2_gene3123, Tp57577_TGAC_v2_gene31834, Tp57577_TGAC_v2_gene31910,
Tp57577_TGAC_v2_gene32707, Tp57577_TGAC_v2_gene33134, Tp57577_TGAC_v2_gene3399, Tp57577_TGAC_v2_gene33994, Tp57577_TGAC_v2_gene34120, Tp57577_TGAC_v2_gene34188, Tp57577_TGAC_v2_gene34241, Tp57577_TGAC_v2_gene36594, Tp57577_TGAC_v2_gene37178, Tp57577_TGAC_v2_gene39076, Tp57577_TGAC_v2_gene5100, Tp57577_TGAC_v2_gene6407, Tp57577_TGAC_v2_gene8196, Tp57577_TGAC_v2_gene8814, Tp57577_TGAC_v2_gene9754, Tp57577_TGAC_v2_gene9760

Regulon: Tp57577_TGAC_v2_gene29065 targets
